GMP biosynthesis in Peribacillus simplex

Class: Purine metabolism. Proteins placed by automatic annotation (unreviewed entries).

Sub-pathway: GMP from XMP (L-Gln route)
Step 1 of 1: GMP synthase (glutamine-hydrolyzing) (EC 6.3.5.2). Genes: guaA (AS888_23835, A0A120GNX8)
  XMP + L-glutamine + ATP + H2O = GMP + L-glutamate + AMP + diphosphate + 2 H(+) [RHEA:11680]
